2754694.3 (emmamglass/ProbioticsAndWomensHealth): Glycolysis / Gluconeogenesis
Organism: Chryseobacterium manosquense
28 reactions and 35 genes.
The model file names no subsystems; reactions are grouped by the subsystem or pathway that their identifiers have in BiGG, VMH, KEGG or MetaCyc, so a group may be only a fragment of its pathway.
Gene identifiers with a prefix, such as egm:AYC65_17730, appear to be sequence matches in KEGG and can belong to other species.

- 3-Phosphoglycerate + ATP <=> 1,3-Bisphospho-D-glycerate + ADP in the cytosol. 3-PGK (EC 2.7.2.3), encoded by ctak:4412677_01646.
- NAD + Phosphate + Glyceraldehyde3-phosphate <=> NADH + H+ + 1,3-Bisphospho-D-glycerate in the cytosol. 3-phosphoglyceraldehyde dehydrogenase (EC 1.2.1.12, 1.2.1.59), encoded by egm:AYC65_17730 or chrz:CO230_08070.
- NADP + Phosphate + Glyceraldehyde3-phosphate <=> NADPH + H+ + 1,3-Bisphospho-D-glycerate in the cytosol. 1.2.1.13-RXN (EC 1.2.1.59), encoded by egm:AYC65_17730.
- Glucose-1-phosphate <=> D-glucose-6-phosphate in the cytosol. Phosphoglucomutase (EC 5.4.2.2, 5.4.2.5), encoded by scou:SCORR_v1c07590 or fba:FIC_01434.
- D-glucose-6-phosphate <=> beta-D-Glucose 6-phosphate in the cytosol. Glucose-6-Phosphate Isomerase (EC 5.1.3.15, 5.3.1.9), encoded by csha:EG350_01085.
- beta-D-Glucose 6-phosphate <=> D-fructose-6-phosphate in the cytosol. Glucose-6-Phosphate Isomerase (EC 5.3.1.9), encoded by csha:EG350_01085.
- ATP + beta-D-Glucose <=> ADP + H+ + beta-D-Glucose 6-phosphate in the cytosol. Glucokinase (EC 2.7.1.1, 2.7.1.2), encoded by fba:FIC_01474 or chrz:CO230_11510.
- Dihydrolipoamide-E + NAD <=> Enzyme N6-(lipoyl)lysine + NADH + H+ in the cytosol. Enzyme N6-(Dihydrolipoyl)Lysine:Nad+ Oxidoreductase; Dihydrolipoyl Dehydrogenase (EC 1.8.1.4), encoded by fba:FIC_01592 or chrz:CO230_06695 or cnk:EG343_05525.
- NAD + Ethanol <=> NADH + H+ + Acetaldehyde in the cytosol. ALCOHOL-DEHYDROG-RXN (EC 1.1.1.1, 1.1.1.71), encoded by nic:DSQ20_07550 or bxe:Bxe_C1266.
- H2O + NADP + Acetaldehyde <=> NADPH + Acetate + 2 H+ in the cytosol. Aldehyde Dehydrogenase, Putative / Antiquitin, Putative (EC 1.2.1.3, 1.2.1.4, 1.2.1.5), encoded by este:HNV03_10990.
- ATP + CoA + Acetate => PPi + AMP + Acetyl-CoA + H+ in the cytosol. Acetyl-Coa Synthetase (EC 6.2.1.1), encoded by fba:FIC_01006.
- Acetyl-CoA + Dihydrolipoamide <=> S-Acetyldihydrolipoamide + CoA in the cytosol. DIHYDLIPACETRANS-RXN (EC 2.3.1.12), encoded by fba:FIC_01401.
- Lipoamide + 2-Hydroxyethyl-ThPP <=> TPP + S-Acetyldihydrolipoamide in the cytosol. 2-(alpha-Hydroxyethyl)thiamine diphosphate:lipoamide (EC 1.2.4.1), encoded by fba:FIC_01402 or cben:EG339_00410.
- Pyruvate + TPP + H+ => CO2 + 2-Hydroxyethyl-ThPP in the cytosol. pyruvate dehydrogenase E1 component alpha subunit (EC 1.2.4.1, 2.2.1.6, 4.1.1.1), encoded by wvi:Weevi_0073 or wvi:Weevi_0072 or fba:FIC_01402 or cben:EG339_00410.
- H2O + NAD + Acetaldehyde <=> NADH + Acetate + 2 H+ in the cytosol. Aldehyde Dehydrogenase, Putative (Aldh) (EC 1.2.1.3, 1.2.1.5), encoded by fba:FIC_00788 or fba:FIC_01042.
- ATP + Oxaloacetate <=> ADP + CO2 + Phosphoenolpyruvate in the cytosol. ATP:oxaloacetate carboxy-lyase (transphosphorylating) (EC 4.1.1.49), encoded by cnr:EB819_12360.
- 2-Phospho-D-glycerate <=> H2O + Phosphoenolpyruvate in the cytosol. 14-3-2-protein (EC 4.2.1.11), encoded by pfla:Pflav_081640 or chrz:CO230_02055.
- ADP + Phosphoenolpyruvate + H+ <=> ATP + Pyruvate in the cytosol. ATP:pyruvate 2-O-phosphotransferase (EC 2.7.1.40), encoded by fba:FIC_02294.
- Oxaloacetate + GTP <=> CO2 + GDP + Phosphoenolpyruvate in the cytosol. Gtp:Oxaloacetate Carboxy-Lyase (Adding Gtp;Phosphoenolpyruvate-Forming) (EC 4.1.1.32), encoded by tbz:BK011_03200.
- Oxaloacetate + ITP => CO2 + Phosphoenolpyruvate + IDP in the cytosol. Itp:Oxaloacetate Carboxy-Lyase (Adding Itp; Phosphoenolpyruvate-Forming) (EC 4.1.1.32), encoded by tbz:BK011_03200.
- 3-Phosphoglycerate <=> 2-Phospho-D-glycerate in the cytosol. 2-Phospho-D-glycerate 2,3-phosphomutase (EC 5.4.2.1, 5.4.2.11, 5.4.2.12), encoded by fba:FIC_01327 or ble:BleG1_2984.
- ATP + ALPHA-D-GLUCOSE <=> ADP + H+ + 6-O-phosphonato-alpha-D-glucopyranose in the cytosol. ATP:alpha-D-glucose 6-phosphotransferase (EC 2.7.1.1, 2.7.1.2), encoded by fba:FIC_01474 or chrz:CO230_11510.
- 6-O-phosphonato-alpha-D-glucopyranose <=> 6-O-phosphonato-beta-D-fructofuranose in the cytosol. RXN-6182 (EC 5.3.1.9), encoded by csha:EG350_01085.
- ATP + 6-O-phosphonato-beta-D-fructofuranose <=> ADP + H+ + 1,6-di-O-phosphonato-beta-D-fructofuranose in the cytosol. 6-phosphofructokinase (EC 2.7.1.11), encoded by fba:FIC_00682.
- 1,6-di-O-phosphonato-beta-D-fructofuranose <=> Glycerone-phosphate + Glyceraldehyde3-phosphate in the cytosol. 1,6-Diphosphofructose aldolase (EC 4.1.2.13), encoded by chrz:CO230_11595 or egm:AYC65_17735.
- Glyceraldehyde3-phosphate <=> Glycerone-phosphate in the cytosol. Triosephosphate Isomerase (EC 5.3.1.1), encoded by cnk:EG343_22220.
- H2O + 1,6-di-O-phosphonato-beta-D-fructofuranose <=> Phosphate + 6-O-phosphonato-beta-D-fructofuranose in the cytosol. D-fructose 1,6-diphosphatase (EC 3.1.3.11), encoded by fba:FIC_01896.
- D-Glucose <=> beta-D-Glucose in the cytosol. Aldose 1-epimerase (EC 5.1.3.3), encoded by synp:Syn7502_02178.